Mitophagy - yeast - Verticillium alfalfae
KEGG pathway val04139
Organism: Verticillium alfalfae (Eukaryotes > Fungi > Ascomycetes > Sordariomycetes)
Derived from the reference map by orthology, which does not show that the pathway is active here.
Class: Cellular Processes > Transport and catabolism

Interactions and regulation (reference wiring, genes placed by orthology):
* Key: -> activation, -| inhibition, => induced expression, =| repressed expression, --- binding, -+- dissociation, ..> indirect effect, -/- lost interaction, ... state change.
* Sirolimus (JAN/USAN/INN) is linked to VDBG_09650 [MTOR] (relation type not given)
* VDBG_09650 [MTOR] -> the complex of VDBG_06608 [SNRPD3] + VDBG_03738 [SIN3A]
* VDBG_02315 [PBS2] -> VDBG_04396 [P38] (phosphorylation)
* VDBG_04396 [P38] -> VDBG_03801 [CSNK2A]/VDBG_09293 [CSNK2B] (indirect effect)
* VDBG_02628 [MKK1_2] -> VDBG_02117 [MAPK7] (phosphorylation)
* VDBG_01255 [FIS1] -> VDBG_05841 [DNM1L]
* VDBG_05841 [DNM1L] -> VDBG_06175 [ATG11]
* the complex of VDBG_08918 [MDM34] + VDBG_00446 [MDM10] + VDBG_03866 [MDM12] + VDBG_08632 [MMM1] -> VDBG_05841 [DNM1L]

Genes:
* VDBG_09650: phosphatidylinositol 3-kinase tor2 [K07203; EC 2.7.11.1]
* VDBG_06608: small nuclear ribonucleoprotein Sm D3 [K11088]
* VDBG_03738: transcriptional regulatory protein SIN3 [K11644]
* VDBG_01528: cell division protease ftsH [K08955; EC 3.4.24.-]
* VDBG_03477: calcium-independent protein kinase C [K02677; EC 2.7.11.13]
* VDBG_02628: MAP kinase kinase MKK1/SSP32 [K08294; EC 2.7.12.2]
* VDBG_02117: mitogen-activated protein kinase spm1 [K04464; EC 2.7.11.24]
* VDBG_00270: osmosensing histidine protein kinase SLN1 [K11231; EC 2.7.13.3]
* VDBG_02315: protein kinase wis1 [K11227; EC 2.7.12.2]
* VDBG_04396: mitogen-activated protein kinase HOG1 [K04441; EC 2.7.11.24]
* VDBG_03801: casein kinase II subunit alpha [K03097; EC 2.7.11.1]
* VDBG_09293: casein kinase II subunit beta-1 [K03115]
* VDBG_01255: mitochondrial fission 1 protein [K17969]
* VDBG_05841: dynamin-A [K17065; EC 3.6.5.5]
* VDBG_06175: hypothetical protein [K08330]
* VDBG_08918: mitochondrial outer membrane protein involved in mitochondrial shape [K17775]
* VDBG_00446: mitochondrial inheritance component MDM10 [K17774]
* VDBG_03866: mitochondrial inheritance component mdm12 [K17765]
* VDBG_08632: mitochondrial outer membrane protein MMM1 [K17764]
* VDBG_03997: autophagy protein [K08341]
* VDBG_06688: MAP kinase-activated protein kinase [K08269; EC 2.7.11.1]
* VDBG_06031: hypothetical protein [K19717]
* VDBG_06836: DNA polymerase gamma [K02332; EC 2.7.7.7]
* VDBG_03815: mitochondrial distribution and morphology protein [K17800]
* VDBG_00592: ubiquitin carboxyl-terminal hydrolase [K11841; EC 3.4.19.12]
